Carnitine metabolism in Rhizobium subbaraonis

Class: Amine and polyamine metabolism. Proteins placed by automatic annotation (unreviewed entries).

Member: carnitine 3-dehydrogenase (EC 1.1.1.108). Genes: SAMN05892877_107186 (A0A285UFC3)
  carnitine + NAD(+) = 3-dehydrocarnitine + NADH + H(+) [RHEA:19265]
